Organism: Oryza sativa Japonica Group
Source: MapMan bin assignment (MapMan store resource 541)

Genes assigned to this bin (1):
- LOC4330315 (pentatricopeptide repeat-containing protein At1g74900, mitochondrial)

MapMan bin: RNA processing > organelle machinery > pre-RNA splicing > mitochondrial RNA splicing > trans-splicing factor (OTP43)
Identifier: 16.6.1.2.7
Parent bin: RNA processing > organelle machinery > pre-RNA splicing > mitochondrial RNA splicing
